Glutathione biosynthesis in Burkholderia latens

Class: Sulfur metabolism. Proteins placed by automatic annotation (unreviewed entries).

Sub-pathway: glutathione from L-cysteine and L-glutamate
Step 1 of 2: glutamate--cysteine ligase (EC 6.3.2.2). Genes: gshA (F7R21_09860, A0A6H9SPX0)
  L-cysteine + L-glutamate + ATP = gamma-L-glutamyl-L-cysteine + ADP + phosphate + H(+) [RHEA:13285]
Step 2 of 2: glutathione synthase (EC 6.3.2.3). Genes: gshB (F7R21_30100, A0A6H9T4J3)
  gamma-L-glutamyl-L-cysteine + glycine + ATP = glutathione + ADP + phosphate + H(+) [RHEA:13557]
